Organism: Triticum turgidum
Source: MapMan bin assignment (PLAZA 5.0)

Genes assigned to this bin (39):
TRITD1Av1G005130, TRITD1Av1G061300, TRITD1Av1G123960, TRITD1Av1G159780, TRITD1Bv1G116560, TRITD1Bv1G145310, TRITD2Av1G009130, TRITD2Av1G038220, TRITD2Av1G236510, TRITD2Bv1G012550, TRITD2Bv1G051680, TRITD2Bv1G198570, TRITD2Bv1G264100, TRITD3Av1G019740, TRITD3Av1G088740, TRITD3Av1G090570, TRITD3Av1G192820, TRITD3Av1G206050, TRITD3Bv1G022770, TRITD3Bv1G041900, TRITD3Bv1G091570, TRITD3Bv1G092820, TRITD3Bv1G175180, TRITD3Bv1G186750, TRITD3Bv1G221400,
TRITD4Av1G139020, TRITD4Av1G141350, TRITD4Bv1G061680, TRITD4Bv1G197450, TRITD5Av1G179470, TRITD5Av1G197630, TRITD5Av1G248310, TRITD5Bv1G137400, TRITD5Bv1G168480, TRITD5Bv1G190960, TRITD6Av1G213950, TRITD6Bv1G212120, TRITD7Av1G111710, TRITD7Bv1G081770

MapMan bin: Protein homeostasis > proteolysis > serine-type peptidase activities > S54-class protease (RBL))
Identifier: 19.4.2.6
Parent bin: Protein homeostasis > proteolysis > serine-type peptidase activities
